Pathway: beta-Alanine metabolism - Polymorphospora rubra
KEGG pathway pry00410
Organism: Polymorphospora rubra (Prokaryotes > Bacteria > Actinomycetota > Polymorphospora)
Projected from a reference pathway through KEGG orthologs, so not all of it need apply to this organism.
Class: Metabolism > Metabolism of other amino acids

Reactions
Propenoyl-CoA <=> 3-Hydroxypropionyl-CoA. 3-Hydroxypropionyl-CoA <=> Propenoyl-CoA + H2O (R03045, EC 4.2.1.17). Catalysed by enoyl-CoA hydratase: paaG_3 (Prubr_38640), Prubr_44040; 3-hydroxyacyl-CoA dehydrogenase / enoyl-CoA hydratase / 3-hydroxybutyryl-CoA epimerase: Prubr_74230.
3-Oxopropanoate => Acetyl-CoA. 3-Oxopropanoate + CoA + NAD+ <=> Acetyl-CoA + CO2 + NADH + H+ (R00705, EC 1.2.1.18, 1.2.1.27). Catalysed by malonate-semialdehyde dehydrogenase (acetylating) / methylmalonate-semialdehyde dehydrogenase: mmsA (Prubr_01360).
3-Oxopropanoate => Acetyl-CoA. 3-Oxopropanoate + CoA + NADP+ <=> Acetyl-CoA + CO2 + NADPH + H+ (R00706, EC 1.2.1.18). Catalysed by malonate-semialdehyde dehydrogenase (acetylating) / methylmalonate-semialdehyde dehydrogenase: mmsA.
beta-Alanine <=> 3-Oxopropanoate. beta-Alanine + 2-Oxoglutarate <=> 3-Oxopropanoate + L-Glutamate (R00908, EC 2.6.1.19). Catalysed by 4-aminobutyrate aminotransferase: Prubr_01370.
beta-Alanine => Pantothenate. ATP + (R)-Pantoate + beta-Alanine <=> AMP + Diphosphate + Pantothenate (R02473, EC 6.3.2.1). Catalysed by pantoate--beta-alanine ligase: panC (Prubr_30070).
L-Aspartate => beta-Alanine. L-Aspartate <=> beta-Alanine + CO2 (R00489, EC 4.1.1.11). Catalysed by aspartate 1-decarboxylase: panD_1 (Prubr_30080), panD_2 (Prubr_62220).
5,6-Dihydrouracil <=> 3-Ureidopropionate. 5,6-Dihydrouracil + H2O <=> 3-Ureidopropionate (R02269, EC 3.5.2.2). Catalysed by dihydropyrimidinase: hydA (Prubr_69000).
3-Ureidopropionate <=> beta-Alanine. 3-Ureidopropionate + H2O <=> beta-Alanine + CO2 + Ammonia (R00905, EC 3.5.1.6). Catalysed by beta-ureidopropionase: Prubr_69010; beta-ureidopropionase / N-carbamoyl-L-amino-acid hydrolase: Prubr_12170.
3-Aminopropanal => beta-Alanine. 3-Aminopropanal + NAD+ + H2O <=> beta-Alanine + NADH + H+ (R00904, EC 1.2.1.3). Catalysed by aldehyde dehydrogenase (NAD+): Prubr_33800, Prubr_52160.
4-Aminobutyraldehyde => 4-Aminobutanoate. 4-Aminobutyraldehyde + NAD+ + H2O <=> 4-Aminobutanoate + NADH + H+ (R02549, EC 1.2.1.3). Catalysed by aldehyde dehydrogenase (NAD+): Prubr_33800, Prubr_52160.
